superpathway of acetyl-CoA biosynthesis

Organism: Oryza meridionalis
Source: OmeridionalisCyc enzyme list, placed on PMN pathways by enzyme name (computationally predicted pathway/genome database)

Identifier: PWY-5173
Pathway class: Acetyl-CoA Biosynthesis
Sub-pathways: acetyl-CoA biosynthesis III (from citrate); pyruvate decarboxylation to acetyl CoA
Linked pathways: pyruvate -> Calvin-Benson-Bassham cycle -> glycolysis IV (plant cytosol)
Evidence in the reference record: curator inference

Summary (from the reference record of this pathway):
Acetyl-CoA is a central metabolite that plays important roles in many aspects of metabolism. In plant cells, there are at least four distinct acetyl-CoA pools in different subcellular compartments, the cytosol, the mitochondrion, the plastid, and the microbody. Each pool is used in the biosynthesis of distinct metabolites in the corresponding subcellular location. The cytosolic acetyl-CoAs are substrates for the synthesis of many secondary metabolites including flavonoids and terpenoids, and very long chain fatty acids which are themselves substrates for storage lipids and cuticle waxes. The mitochondrial acetyl-CoAs feed into the TCA cycle for the generation of energy and reducing power. The plastid acetyl-CoAs serve as precursors of de novo fatty acid biosynthesis. In the glyoxysome, acetyl-CoAs generated from the breakdown of storage lipids are converted to carbohydrates via the glyoxylate cycle and gluconeogenesis. Research advances in the recent years have addressed questions concerning where the individual acetyl-CoA pools are made from, especially for the mitochondrial, plastid and cytosolic pools. In the mitochondrion and plastid, acetyl-CoA is derived from pyruvate by pyruvate dehydrogenase complex composed of three enzyme activities, pyruvate dehydrogenase, dihydrolipoyl acetyltransferase, and dihydrolipoyl dehydrogenase. Pyruvate is generated from glycolysis in the cytosol which then enters the mitochondrion. In the plastid, pyruvate is generated from the Calvin cycle. Plants have two forms of pyruvate dehydrogenase complex, one in the plastid and the other in the mitochondrion. The two complexes differ in many aspects of enzyme characteristics and regulations. In the cytosol, acetyl-CoA is generated from citrate, which itself is derived from the TCA cycle and exported out of the mitochondrion. The conversion of citrate to acetyl-CoA is catalyzed by citrate-ATP lyase. This enzyme activity has only been detected in plants and vertebrates.

Reactions in order:
[acetyl-CoA biosynthesis III (from citrate)]
1. citrate + coenzyme A + ATP => oxaloacetate + acetyl-CoA + phosphate + ADP (EC 2.3.3.8; ATP-CITRATE-PRO-S--LYASE-RXN)
   enzyme: ATP-citrate synthase, encoded by OMERI11G19410, OMERI08G15470
[pyruvate decarboxylation to acetyl CoA]
2. coenzyme A + a [pyruvate dehydrogenase E2 protein] N6-S-acetyldihydrolipoyl-L-lysine => acetyl-CoA + a [pyruvate dehydrogenase E2 protein] N6-dihydrolipoyl-L-lysine (EC 2.3.1.12; RXN0-1133)
   enzyme: lipoate acetyltransferase, encoded by OMERI05G21640, OMERI02G09190, OMERI06G00260, OMERI12G03320, OMERI06G17070, OMERI01G03720, OMERI08G12850
   follows step 4
3. a [pyruvate dehydrogenase E2 protein] N6-dihydrolipoyl-L-lysine + NAD+ => a [pyruvate dehydrogenase E2 protein] N6-lipoyl-L-lysine + NADH + H+ (EC 1.8.1.4; RXN0-1132)
   enzyme: dihydrolipoamide dehydrogenase, encoded by OMERI01G12860, OMERI01G12210, OMERI05G03920, OMERI05G04130
4. pyruvate + a [pyruvate dehydrogenase E2 protein] N6-lipoyl-L-lysine + H+ => a [pyruvate dehydrogenase E2 protein] N6-S-acetyldihydrolipoyl-L-lysine + CO2 (EC 1.2.4.1; RXN0-1134)
   enzyme: pyruvate:[dihydrolipoyllysine-residue acetyltransferase]-lipoyllysine 2-oxidoreductase, encoded by OMERI06G10820, OMERI12G13700, OMERI06G13850, OMERI03G26050, OMERI04G00940, OMERI02G30610, OMERI09G11820

Genes (20): OMERI11G19410, OMERI08G15470, OMERI05G21640, OMERI02G09190, OMERI06G00260, OMERI12G03320, OMERI06G17070, OMERI01G03720, OMERI08G12850, OMERI01G12860, OMERI01G12210, OMERI05G03920, OMERI05G04130, OMERI06G10820, OMERI12G13700, OMERI06G13850, OMERI03G26050, OMERI04G00940, OMERI02G30610, OMERI09G11820
